Organism: Niallia alba. Proteins placed by automatic annotation (unreviewed entries).

Member: pyridoxal 5'-phosphate synthase (glutamine hydrolyzing) (EC 4.3.3.6). Genes: pdxS (HHU08_00085, A0A7Y0PLJ1)
  aldehydo-D-ribose 5-phosphate + D-glyceraldehyde 3-phosphate + L-glutamine = pyridoxal 5'-phosphate + L-glutamate + phosphate + 3 H2O + H(+) [RHEA:31507]
Member: pyridoxal 5'-phosphate synthase (glutamine hydrolyzing) (EC 4.3.3.6); glutaminase (EC 3.5.1.2). Genes: pdxT (HHU08_00090, A0A7Y0PKA4)
  aldehydo-D-ribose 5-phosphate + D-glyceraldehyde 3-phosphate + L-glutamine = pyridoxal 5'-phosphate + L-glutamate + phosphate + 3 H2O + H(+) [RHEA:31507]
  L-glutamine + H2O = L-glutamate + NH4(+) [RHEA:15889]

Pathway: pyridoxal 5'-phosphate biosynthesis (cofactor biosynthesis) in Niallia alba.
